One subsystem of EMBL GEMs Brachymonas denitrificans DSM 15123, a genome-scale metabolic model of Brachymonas denitrificans DSM 15123: 3 reactions and 2 genes.
The model file names no subsystems; reactions are grouped by the subsystem or pathway that their identifiers have in BiGG, VMH, KEGG or MetaCyc, so a group may be only a fragment of its pathway.

1. Adenosine 5'-phosphosulfate reductase;, EC 1.8.4.10
   Adenosine 5'-phosphosulfate + Reduced thioredoxin -> AMP + 2 H+ + Sulfite + Oxidized thioredoxin  (cytosol)
   Genes: WP_091814377.1

2. FMNH2 dependent monooxygenase
   Reduced FMN + O2 + Taurine -> Aminoacetaldehyde + FMN + H+ + H2O + Sulfite  (cytosol)

3. Aminoacetaldehyde oxidation
   Aminoacetaldehyde + H2O + Nicotinamide adenine dinucleotide -> Glycine + 2 H+ + Nicotinamide adenine dinucleotide - reduced  (cytosol)
   Genes: WP_091812965.1

Subsystem: Sulfur metabolism